MapMan bin: Cell wall organisation > lignin > monolignol biosynthesis > cinnamyl-alcohol dehydrogenase
Species: Eragrostis curvula
Database: MapMan bin assignment (PLAZA 5.0)
Identifier: 21.6.1.8
Parent bin: Cell wall organisation > lignin > monolignol biosynthesis

Genes assigned to this bin (2):
- EJB05_52551
- EJB05_41652
